One subsystem of EMBL GEMs Sphingobium lactosutens DS20, a genome-scale metabolic model of Sphingobium lactosutens DS20: 56 reactions and 30 genes.
The model file names no subsystems; reactions are grouped by the subsystem or pathway that their identifiers have in BiGG, VMH, KEGG or MetaCyc, so a group may be only a fragment of its pathway.

1. Acyl-CoA dehydrogenase (butanoyl-CoA), EC 1.3.99.3
   Butanoyl-CoA + FAD <=> Crotonoyl-CoA + FADH2  (cytosol)
   Genes: WP_021224814.1 or WP_021224818.1 or WP_021225537.1 or WP_021226347.1

2. 3-hydroxyacyl-CoA dehydratase (3-hydroxybutanoyl-CoA), EC 4.2.1.55
   (S)-3-Hydroxybutanoyl-CoA <=> Crotonoyl-CoA + H2O  (cytosol)
   Genes: WP_021224787.1 or WP_021226401.1 or WP_021228639.1 or WP_031297830.1 or WP_031298796.1 or WP_084514883.1 or WP_084514951.1

3. Acyl-CoA dehydrogenase (hexanoyl-CoA), EC 1.3.99.3
   FAD + Hexanoyl-CoA (n-C6:0CoA) <=> FADH2 + Trans-Hex-2-enoyl-CoA  (cytosol)
   Genes: WP_021224814.1 or WP_021224818.1 or WP_021225537.1 or WP_021226347.1

4. 3-hydroxyacyl-CoA dehydratase (3-hydroxyhexanoyl-CoA), EC 4.2.1.74
   (S)-3-Hydroxyhexanoyl-CoA <=> H2O + Trans-Hex-2-enoyl-CoA  (cytosol)
   Genes: WP_021224787.1 or WP_021226401.1 or WP_021228639.1 or WP_031297830.1 or WP_031298796.1 or WP_084514951.1

5. Acyl-CoA dehydrogenase (octanoyl-CoA), EC 1.3.99.3
   FAD + Octanoyl-CoA (n-C8:0CoA) <=> FADH2 + Trans-Oct-2-enoyl-CoA  (cytosol)
   Genes: WP_021224814.1 or WP_021224818.1 or WP_021225537.1 or WP_021226347.1

6. 3-hydroxyacyl-CoA dehydratase (3-hydroxyoctanoyl-CoA), EC 4.2.1.74
   (S)-3-Hydroxyoctanoyl-CoA <=> H2O + Trans-Oct-2-enoyl-CoA  (cytosol)
   Genes: WP_021224787.1 or WP_021226401.1 or WP_021228639.1 or WP_031297830.1 or WP_031298796.1 or WP_084514951.1

7. Acyl-CoA dehydrogenase (dodecanoyl-CoA), EC 1.3.99.3
   Dodecanoyl-CoA (n-C12:0CoA) + FAD => Trans-Dodec-2-enoyl-CoA + FADH2  (cytosol)
   Genes: WP_021224814.1 or WP_021224818.1 or WP_021225537.1 or WP_021226347.1

8. 3-hydroxyacyl-CoA dehydratase (3-hydroxydodecanoyl-CoA), EC 4.2.1.74
   (S)-3-Hydroxydodecanoyl-CoA <=> Trans-Dodec-2-enoyl-CoA + H2O  (cytosol)
   Genes: WP_021224787.1 or WP_021226401.1 or WP_021228639.1 or WP_031297830.1 or WP_031298796.1 or WP_084514951.1

9. Acyl-CoA dehydrogenase (tetradecanoyl-CoA), EC 1.3.99.3
   FAD + Tetradecanoyl-CoA (n-C14:0CoA) <=> FADH2 + Trans-Tetradec-2-enoyl-CoA  (cytosol)
   Genes: WP_021224814.1 or WP_021224818.1 or WP_021225537.1 or WP_021226347.1

10. 3-cis-2-trans-enoyl-CoA isomerase, EC 5.3.3.8
   Tetradecenoyl-CoA (n-C14:1CoA) <=> Trans-Tetradec-2-enoyl-CoA  (cytosol)
   Genes: WP_021224787.1 or WP_021226401.1 or WP_021228639.1 or WP_031298796.1 or WP_040603816.1 or WP_084514951.1

11. 3-hydroxyacyl-CoA dehydratase (3-hydroxytetradecanoyl-CoA), EC 4.2.1.74
   (S)-3-Hydroxytetradecanoyl-CoA <=> H2O + Trans-Tetradec-2-enoyl-CoA  (cytosol)
   Genes: WP_021224787.1 or WP_021226401.1 or WP_021228639.1 or WP_031297830.1 or WP_031298796.1 or WP_084514951.1

12. Acyl-CoA dehydrogenase (octadecanoyl-CoA)
   FAD + Stearoyl-CoA (n-C18:0CoA) <=> FADH2 + Trans-Octadec-2-enoyl-CoA  (cytosol)
   Genes: WP_021224814.1 or WP_021224818.1 or WP_021225537.1 or WP_021226347.1

13. 3-cis-2-trans-enoyl-CoA isomerase, EC 5.3.3.8
   Octadecenoyl-CoA (n-C18:1CoA) <=> Trans-Octadec-2-enoyl-CoA  (cytosol)
   Genes: WP_021224787.1 or WP_021226401.1 or WP_021228639.1 or WP_031298796.1 or WP_040603816.1 or WP_084514951.1

14. 3-hydroxyacyl-CoA dehydratase (3-hydroxyoctadecanoyl-CoA), EC 4.2.1.134
   (S)-3-Hydroxyoctadecanoyl-CoA <=> H2O + Trans-Octadec-2-enoyl-CoA  (cytosol)
   Genes: WP_021224787.1 or WP_021226401.1 or WP_021228639.1 or WP_031298796.1 or WP_084514951.1

15. 3-cis-2-trans-enoyl-CoA isomerase, EC 5.3.3.8
   Hexadecenoyl-CoA (n-C16:1CoA) <=> Trans-Hexadec-2-enoyl-CoA  (cytosol)
   Genes: WP_021224787.1 or WP_021226401.1 or WP_021228639.1 or WP_031298796.1 or WP_040603816.1 or WP_084514951.1

16. Acyl-CoA dehydrogenase (hexadecanoyl-CoA), EC 1.3.99.3
   FAD + Palmitoyl-CoA (n-C16:0CoA) <=> FADH2 + Trans-Hexadec-2-enoyl-CoA  (cytosol)
   Genes: WP_021224814.1 or WP_021224818.1 or WP_021225537.1 or WP_021226347.1

17. 3-hydroxyacyl-CoA dehydratase (3-hydroxyhexadecanoyl-CoA), EC 4.2.1.74
   (S)-3-Hydroxyhexadecanoyl-CoA <=> H2O + Trans-Hexadec-2-enoyl-CoA  (cytosol)
   Genes: WP_021224787.1 or WP_021226401.1 or WP_021228639.1 or WP_031297830.1 or WP_031298796.1 or WP_084514951.1

18. Acetyl-CoA C-acetyltransferase, EC 2.3.1.9
   2 Acetyl-CoA <=> Acetoacetyl-CoA + CoA  (cytosol)
   Genes: WP_021224817.1 or WP_021225526.1 or WP_021225828.1 or WP_021225959.1 or WP_021227699.1 or WP_031297991.1

19. 3-hydroxyacyl-CoA dehydrogenase (acetoacetyl-CoA), EC 1.1.1.35
   Acetoacetyl-CoA + H+ + NADH <=> (S)-3-Hydroxybutanoyl-CoA + NAD+  (cytosol)
   Genes: WP_021226427.1 or WP_084514744.1

20. 3-hydroxyacyl-CoA dehydrogenase (acetoacetyl-CoA), EC 1.1.1.35
   (S)-3-Hydroxybutanoyl-CoA + NAD+ => Acetoacetyl-CoA + H+ + NADH  (cytosol)
   Genes: WP_021224787.1 or WP_021227274.1 or WP_040603816.1 or WP_084514883.1

21. 3-ketoacyl-CoA thiolase, EC 2.3.1.9
   Acetoacetyl-CoA + CoA => 2 Acetyl-CoA  (cytosol)
   Genes: WP_021227273.1

22. Acetyl-CoA C-acyltransferase (butanoyl-CoA) (r), EC 2.3.1.9
   Acetyl-CoA + Butanoyl-CoA <=> 3-Oxohexanoyl-CoA + CoA  (cytosol)
   Genes: WP_021225526.1 or WP_021225828.1 or WP_031297991.1

23. 3-hydroxyacyl-CoA dehydrogenase (3-oxohexanoyl-CoA), EC 1.1.1.35
   3-Oxohexanoyl-CoA + H+ + NADH <=> (S)-3-Hydroxyhexanoyl-CoA + NAD+  (cytosol)
   Genes: WP_021226427.1 or WP_084514744.1

24. 3-hydroxyacyl-CoA dehydrogenase (3-oxohexanoyl-CoA), EC 1.1.1.35
   (S)-3-Hydroxyhexanoyl-CoA + NAD+ => 3-Oxohexanoyl-CoA + H+ + NADH  (cytosol)
   Genes: WP_021224787.1 or WP_021227274.1 or WP_040603816.1

25. Acetyl-CoA C-acyltransferase (hexanoyl-CoA) (r), EC 2.3.1.9
   Acetyl-CoA + Hexanoyl-CoA (n-C6:0CoA) <=> 3-Oxooctanoyl-CoA + CoA  (cytosol)
   Genes: WP_021225526.1 or WP_031297991.1

26. 3-hydroxyacyl-CoA dehydrogenase (3-oxooctanoyl-CoA), EC 1.1.1.35
   3-Oxooctanoyl-CoA + H+ + NADH <=> (S)-3-Hydroxyoctanoyl-CoA + NAD+  (cytosol)
   Genes: WP_021226427.1 or WP_084514744.1

27. 3-hydroxyacyl-CoA dehydrogenase (3-oxooctanoyl-CoA), EC 1.1.1.35
   (S)-3-Hydroxyoctanoyl-CoA + NAD+ => 3-Oxooctanoyl-CoA + H+ + NADH  (cytosol)
   Genes: WP_021224787.1 or WP_021227274.1 or WP_040603816.1

28. Acetyl-CoA C-acyltransferase (octanoyl-CoA) (r), EC 2.3.1.9
   Acetyl-CoA + Octanoyl-CoA (n-C8:0CoA) <=> 3-Oxodecanoyl-CoA + CoA  (cytosol)
   Genes: WP_021225526.1 or WP_031297991.1

29. 3-hydroxyacyl-CoA dehydrogenase (3-oxodecanoyl-CoA), EC 1.1.1.35
   3-Oxodecanoyl-CoA + H+ + NADH <=> (S)-3-Hydroxydecanoyl-CoA + NAD+  (cytosol)
   Genes: WP_021226427.1 or WP_084514744.1

30. 3-hydroxyacyl-CoA dehydratase (3-hydroxydecanoyl-CoA), EC 4.2.1.74
   (S)-3-Hydroxydecanoyl-CoA <=> Trans-Dec-2-enoyl-CoA + H2O  (cytosol)
   Genes: WP_021224787.1 or WP_021226401.1 or WP_021228639.1 or WP_031297830.1 or WP_031298796.1 or WP_084514951.1

31. Acyl-CoA dehydrogenase (decanoyl-CoA), EC 1.3.99.3
   Decanoyl-CoA (n-C10:0CoA) + FAD <=> Trans-Dec-2-enoyl-CoA + FADH2  (cytosol)
   Genes: WP_021224814.1 or WP_021224818.1 or WP_021225537.1 or WP_021226347.1

32. 3-hydroxyacyl-CoA dehydrogenase (3-oxodecanoyl-CoA), EC 1.1.1.35
   (S)-3-Hydroxydecanoyl-CoA + NAD+ => 3-Oxodecanoyl-CoA + H+ + NADH  (cytosol)
   Genes: WP_021224787.1 or WP_021227274.1 or WP_040603816.1

33. Acetyl-CoA C-acyltransferase (dodecanoyl-CoA) (r), EC 2.3.1.9
   Acetyl-CoA + Dodecanoyl-CoA (n-C12:0CoA) <=> 3-Oxotetradecanoyl-CoA + CoA  (cytosol)
   Genes: WP_021225526.1 or WP_031297991.1

34. 3-hydroxyacyl-CoA dehydrogenase (3-oxotetradecanoyl-CoA), EC 1.1.1.35
   3-Oxotetradecanoyl-CoA + H+ + NADH <=> (S)-3-Hydroxytetradecanoyl-CoA + NAD+  (cytosol)
   Genes: WP_021226427.1 or WP_084514744.1

35. 3-hydroxyacyl-CoA dehydrogenase (3-oxotetradecanoyl-CoA), EC 1.1.1.35
   (S)-3-Hydroxytetradecanoyl-CoA + NAD+ => 3-Oxotetradecanoyl-CoA + H+ + NADH  (cytosol)
   Genes: WP_021224787.1 or WP_021227274.1 or WP_040603816.1

36. Acetyl-CoA C-acyltransferase (tetradecanoyl-CoA) (r), EC 2.3.1.9
   Acetyl-CoA + Tetradecanoyl-CoA (n-C14:0CoA) <=> 3-Oxohexadecanoyl-CoA + CoA  (cytosol)
   Genes: WP_021225526.1 or WP_031297991.1

37. 3-hydroxyacyl-CoA dehydrogenase (3-oxohexadecanoyl-CoA), EC 1.1.1.35
   3-Oxohexadecanoyl-CoA + H+ + NADH <=> (S)-3-Hydroxyhexadecanoyl-CoA + NAD+  (cytosol)
   Genes: WP_021226427.1 or WP_084514744.1

38. 3-hydroxyacyl-CoA dehydrogenase (3-oxohexadecanoyl-CoA), EC 1.1.1.35
   (S)-3-Hydroxyhexadecanoyl-CoA + NAD+ => 3-Oxohexadecanoyl-CoA + H+ + NADH  (cytosol)
   Genes: WP_021224787.1 or WP_021227274.1 or WP_040603816.1

39. Acetyl-CoA acyltransferase (hexadecanoyl-CoA), (r)
   3-Oxooctadecanoyl-CoA + CoA <=> Acetyl-CoA + Palmitoyl-CoA (n-C16:0CoA)  (cytosol)
   Genes: WP_021225526.1 or WP_031297991.1

40. Acetyl-CoA carboxylase, EC 6.4.1.2
   Acetyl-CoA + ATP + Bicarbonate => ADP + H+ + Malonyl-CoA + Phosphate  (cytosol)

41. Malonyl-CoA-ACP transacylase, EC 2.3.1.86
   Acyl carrier protein + Malonyl-CoA <=> CoA + Malonyl-[acyl-carrier protein]  (cytosol)
   Genes: WP_031297841.1

42. Fatty acid biosynthesis (n-C12:0)
   Acetoacetyl-ACP + 14 H+ + 4 Malonyl-[acyl-carrier protein] + 10 NADPH => 4 Acyl carrier protein + 4 CO2 + Dodecanoyl-ACP (n-C12:0ACP) + 5 H2O + 10 NADP+  (cytosol)
   Genes: WP_021225089.1 and WP_021225557.1 and WP_031297730.1 and WP_031298262.1

43. Acetyl-CoA ACP transacylase, EC 2.3.1.86
   Acyl carrier protein + Acetyl-CoA <=> Acetyl-ACP + CoA  (cytosol)
   Genes: WP_021227898.1 or WP_031298262.1 or (WP_007689016.1 and WP_021227898.1)

44. Beta-ketoacyl-ACP synthase, EC 2.3.1.86
   Acetyl-ACP + H+ + Malonyl-[acyl-carrier protein] => Acyl carrier protein + Acetoacetyl-ACP + CO2  (cytosol)
   Genes: WP_021227898.1 or WP_031298262.1

45. Fatty acid biosynthesis (n-C14:0)
   Acetoacetyl-ACP + 17 H+ + 5 Malonyl-[acyl-carrier protein] + 12 NADPH => 5 Acyl carrier protein + 5 CO2 + 6 H2O + Myristoyl-ACP (n-C14:0ACP) + 12 NADP+  (cytosol)
   Genes: WP_021225089.1 and WP_021225557.1 and WP_031297730.1 and WP_031298262.1

46. Fatty acid biosynthesis (n-C16:0)
   Acetoacetyl-ACP + 20 H+ + 6 Malonyl-[acyl-carrier protein] + 14 NADPH => 6 Acyl carrier protein + 6 CO2 + 7 H2O + 14 NADP+ + Palmitoyl-ACP (n-C16:0ACP)  (cytosol)
   Genes: WP_021225089.1 and WP_021225557.1 and WP_031297730.1 and WP_031298262.1

47. 3-hydroxy-myristoyl-ACP synthesis
   Dodecanoyl-ACP (n-C12:0ACP) + 2 H+ + Malonyl-[acyl-carrier protein] + NADPH => (R)-3-Hydroxytetradecanoyl-[acyl-carrier protein] + Acyl carrier protein + CO2 + NADP+  (cytosol)
   Genes: WP_021225557.1 and WP_031298262.1

48. Beta-ketoacyl-ACP synthase (2), EC 2.3.1.180
   Acetyl-CoA + H+ + Malonyl-[acyl-carrier protein] => Acetoacetyl-ACP + CO2 + CoA  (cytosol)
   Genes: WP_021227898.1 or WP_031298262.1

49. Malonyl-ACP decarboxylase, EC 4.1.1.87
   H+ + Malonyl-[acyl-carrier protein] => Acetyl-ACP + CO2  (cytosol)
   Genes: WP_021227898.1 or WP_031298262.1

50. Acetyl-CoA C-acyltransferase (decanoyl-CoA) (r), EC 2.3.1.9
   3-Oxododecanoyl-CoA + CoA => Acetyl-CoA + Decanoyl-CoA (n-C10:0CoA)  (cytosol)
   Genes: WP_021225526.1 or WP_031297991.1

51. CDP-Diacylglycerol pyrophostatase (Ecoli)
   H2O + 0.02 CDPdiacylglycerol (E coli) => CMP + 2 H+ + 0.02 Phosphatidate (E.coli)  (cytosol)

52. CDP-Diacylglycerol synthetase (Ecoli)
   CTP + H+ + 0.02 Phosphatidate (E.coli) <=> Diphosphate + 0.02 CDPdiacylglycerol (E coli)  (cytosol)
   Genes: WP_031297726.1

53. 3-hydroxyacyl-CoA dehydrogenase (3-oxododecanoyl-CoA), EC 1.1.1.35
   3-Oxododecanoyl-CoA + H+ + NADH <=> (S)-3-Hydroxydodecanoyl-CoA + NAD+  (cytosol)
   Genes: WP_021226427.1 or WP_084514744.1

54. 3-hydroxyacyl-CoA dehydrogenase (3-oxododecanoyl-CoA), EC 1.1.1.35
   (S)-3-Hydroxydodecanoyl-CoA + NAD+ => 3-Oxododecanoyl-CoA + H+ + NADH  (cytosol)
   Genes: WP_021224787.1 or WP_021227274.1 or WP_040603816.1

55. 3-hydroxyacyl-CoA dehydrogenase (3-oxooctadecanoyl-CoA), peroxisomal, EC 1.1.1.35
   3-Oxooctadecanoyl-CoA + H+ + NADH <=> (S)-3-Hydroxyoctadecanoyl-CoA + NAD+  (cytosol)
   Genes: WP_021226427.1 or WP_084514744.1

56. 3-hydroxyacyl-CoA dehydrogenase (3-oxooctadecanoyl-CoA), EC 1.1.1.35
   (S)-3-Hydroxyoctadecanoyl-CoA + NAD+ => 3-Oxooctadecanoyl-CoA + H+ + NADH  (cytosol)
   Genes: WP_021224787.1 or WP_040603816.1

Subsystem: Membrane Lipid Metabolism